# Polyketide sugar unit biosynthesis - Plantibacter flavus
KEGG pathway pflu00523
Organism: Plantibacter flavus (Prokaryotes > Bacteria > Actinomycetota > Plantibacter)
The steps and any description are KEGG's general ones. This genome's genes are matched to them by orthology.
Only part of this genome's gene assignments is listed here.
Class: Metabolism > Metabolism of terpenoids and polyketides

Reactions
- dTDP-4-oxo-6-deoxy-D-glucose <=> dTDP-4-dehydro-beta-L-rhamnose (R06514, EC 5.1.3.13). Catalysed by dTDP-4-dehydrorhamnose 3,5-epimerase: BWO91_13245.

Modules complete in this genome
- dTDP-L-Rha biosynthesis, Glc-1P => dTDP-L-Rha (M00793)
